IMP biosynthesis via de novo pathway in Spiroplasma cantharicola

Class: Purine metabolism. Proteins placed by automatic annotation (unreviewed entries).

Sub-pathway: 5-amino-1-(5-phospho-D-ribosyl)imidazole-4-carboxamide from 5-amino-1-(5-phospho-D-ribosyl)imidazole-4-carboxylate
Step 2 of 2: adenylosuccinate lyase (EC 4.3.2.2). Genes: purB (SCANT_v1c09980, A0A0M3SJK7)
  N(6)-(1,2-dicarboxyethyl)-AMP = fumarate + AMP [RHEA:16853]
  (2S)-2-[5-amino-1-(5-phospho-beta-D-ribosyl)imidazole-4-carboxamido]succinate = 5-amino-1-(5-phospho-beta-D-ribosyl)imidazole-4-carboxamide + fumarate [RHEA:23920]
